# Tyrosine metabolism - Leuconostoc gasicomitatum
KEGG pathway lgs00350
Organism: Leuconostoc gasicomitatum (Prokaryotes > Bacteria > Bacilli > Leuconostoc)
Derived from the reference map by orthology, which does not show that the pathway is active here.
Class: Metabolism > Amino acid metabolism

[Reactions]
- L-Tyrosine <=> 3-(4-Hydroxyphenyl)pyruvate. L-Tyrosine + 2-Oxoglutarate <=> 3-(4-Hydroxyphenyl)pyruvate + L-Glutamate (R00734, EC 2.6.1.9). Catalysed by histidinol-phosphate aminotransferase: hisC (LEGAS_0631).
- 2-Hydroxyhepta-2,4-dienedioate => 2,4-Dihydroxyhept-2-enedioate. 2-Hydroxyhepta-2,4-dienedioate + H2O <=> 2,4-Dihydroxyhept-2-enedioate (R06897, EC 4.2.1.-). Catalysed by 2-oxo-hept-3-ene-1,7-dioate hydratase: LEGAS_1262.
- Succinate semialdehyde => Succinate. Succinate semialdehyde + NAD+ + H2O <=> Succinate + NADH + H+ (R00713, EC 1.2.1.16). Catalysed by succinate-semialdehyde dehydrogenase / glutarate-semialdehyde dehydrogenase: gabD (LEGAS_0597).
- Succinate semialdehyde => Succinate. Succinate semialdehyde + NADP+ + H2O <=> Succinate + NADPH + H+ (R00714, EC 1.2.1.16, 1.2.1.79). Catalysed by succinate-semialdehyde dehydrogenase / glutarate-semialdehyde dehydrogenase: gabD.
- 2-Oxohept-3-enedioate => 2,4-Dihydroxyhept-2-enedioate. 2-Oxohept-3-enedioate + H2O <=> 2,4-Dihydroxyhept-2-enedioate (R04132, EC 4.2.1.-). Catalysed by 2-oxo-hept-3-ene-1,7-dioate hydratase: LEGAS_1262.
- 3,4-Dihydroxyphenylethyleneglycol <=> 3,4-Dihydroxymandelaldehyde. 3,4-Dihydroxyphenylethyleneglycol + NAD+ <=> 3,4-Dihydroxymandelaldehyde + NADH + H+ (R04880, EC 1.1.1.1). Catalysed by acetaldehyde dehydrogenase / alcohol dehydrogenase: adhE (LEGAS_0220); alcohol dehydrogenase, propanol-preferring: adhA (LEGAS_0286).
